LPS core biosynthesis in Phaeobacter porticola

Class: Bacterial outer membrane biogenesis. Proteins placed by automatic annotation (unreviewed entries).

Member: lipid IVA 3-deoxy-D-manno-octulosonic acid transferase (EC 2.4.99.12). Genes: PhaeoP97_00990 (A0A1L3I2Z4), PhaeoP97_03260 (A0A1L3I933)
  lipid IVA (E. coli) + CMP-3-deoxy-beta-D-manno-octulosonate = alpha-Kdo-(2->6)-lipid IVA (E. coli) + CMP + H(+) [RHEA:28066]
